Pavir.5KG129400 targets (part 1 of 2)
Panicum virgatum, PlantRegMap

Genes with the motif in their promoter (2642):
Pavir.4NG088100, Pavir.5NG549200, Pavir.J619600, Pavir.4NG184600, Pavir.2KG558500, Pavir.6KG375800, Pavir.2KG119200, Pavir.9NG474400, Pavir.2NG059900, Pavir.J331600, Pavir.7KG034100, Pavir.9NG754600, Pavir.5KG610900, Pavir.4NG132100, Pavir.3NG123000, Pavir.1KG095300, Pavir.2KG057200, Pavir.8KG355700, Pavir.9NG152600, Pavir.2NG290100, Pavir.5NG585000, Pavir.6NG221000, Pavir.6NG005200, Pavir.5KG016600, Pavir.4NG217600,
Pavir.4KG224500, Pavir.1NG110200, Pavir.5KG327100, Pavir.9KG371100, Pavir.8KG014900, Pavir.5NG063600, Pavir.6KG278300, Pavir.4NG299600, Pavir.8NG220000, Pavir.3KG352200, Pavir.6NG281600, Pavir.2NG565600, Pavir.2KG524500, Pavir.2NG101900, Pavir.1NG238400, Pavir.7KG218300, Pavir.1KG270300, Pavir.2NG272500, Pavir.6NG163000, Pavir.2KG553800, Pavir.8NG040000, Pavir.5NG478600, Pavir.2NG167800, Pavir.7KG246900, Pavir.5NG225100,
Pavir.9KG298400, Pavir.3NG026100, Pavir.1NG396100, Pavir.3NG214600, Pavir.J511300, Pavir.4NG338800, Pavir.5KG638300, Pavir.4KG186800, Pavir.8NG062700, Pavir.1NG550000, Pavir.9KG384400, Pavir.4NG072500, Pavir.9NG715000, Pavir.J478500, Pavir.2NG272000, Pavir.5KG044200, Pavir.7KG143100, Pavir.6KG271300, Pavir.2NG492700, Pavir.5KG703200, Pavir.8NG339100, Pavir.3KG318800, Pavir.1KG250500, Pavir.1KG080400, Pavir.2NG498200,
Pavir.5KG244800, Pavir.5NG570400, Pavir.2KG147800, Pavir.3KG091500, Pavir.8KG269800, Pavir.1KG132700, Pavir.9NG629100, Pavir.5NG640700, Pavir.7KG159200, Pavir.6KG375000, Pavir.4NG104800, Pavir.7NG011800, Pavir.1KG401000, Pavir.4KG159600, Pavir.3KG414800, Pavir.9KG511200, Pavir.6KG186500, Pavir.1KG254300, Pavir.6NG324400, Pavir.9NG287400, Pavir.7NG409000, Pavir.8KG149900, Pavir.7NG219000, Pavir.6NG059300, Pavir.2NG027500,
Pavir.6KG410500, Pavir.7KG157300, Pavir.4NG118300, Pavir.2KG554900, Pavir.2KG014800, Pavir.4KG164700, Pavir.1KG251700, Pavir.3KG144800, Pavir.5KG326900, Pavir.J398000, Pavir.1KG340200, Pavir.9KG526800, Pavir.1NG007400, Pavir.9NG813500, Pavir.1KG048900, Pavir.2KG221700, Pavir.4KG253800, Pavir.9KG448900, Pavir.9KG138900, Pavir.9NG260600, Pavir.4NG266000, Pavir.9KG615000, Pavir.1NG029200, Pavir.4NG337600, Pavir.3NG294400,
Pavir.8NG209200, Pavir.8NG234300, Pavir.3KG573100, Pavir.5KG325300, Pavir.8NG252800, Pavir.8KG389100, Pavir.2KG386900, Pavir.2NG306700, Pavir.3NG197700, Pavir.6NG317300, Pavir.1NG425200, Pavir.2NG552400, Pavir.8KG042700, Pavir.3KG251200, Pavir.J321700, Pavir.9NG273700, Pavir.3KG393500, Pavir.3KG510900, Pavir.6NG216900, Pavir.3NG030300, Pavir.8NG216300, Pavir.9NG609000, Pavir.9KG274100, Pavir.1NG429100, Pavir.3KG129600,
Pavir.3NG063600, Pavir.1KG201600, Pavir.8KG024000, Pavir.5KG503000, Pavir.9KG234500, Pavir.4NG086700, Pavir.3KG214200, Pavir.2KG035600, Pavir.3NG167800, Pavir.3KG088500, Pavir.3KG095000, Pavir.1KG349800, Pavir.9NG164600, Pavir.3NG292500, Pavir.2KG367100, Pavir.6KG413800, Pavir.4NG173100, Pavir.J725600, Pavir.5KG294400, Pavir.J647500, Pavir.5KG625300, Pavir.6KG085400, Pavir.1NG255300, Pavir.2NG119200, Pavir.9KG087600,
Pavir.6NG139600, Pavir.3KG144300, Pavir.6NG044800, Pavir.5NG221600, Pavir.2NG006100, Pavir.1KG134300, Pavir.5NG061600, Pavir.8KG059600, Pavir.3NG100500, Pavir.8KG049600, Pavir.1NG478000, Pavir.8NG148000, Pavir.8KG125600, Pavir.3KG291500, Pavir.5KG157400, Pavir.3NG180500, Pavir.9NG078900, Pavir.9KG387400, Pavir.5NG121000, Pavir.7KG247000, Pavir.5KG669900, Pavir.9NG773700, Pavir.3NG029600, Pavir.5KG532600, Pavir.4NG115300,
Pavir.7NG330100, Pavir.7KG130300, Pavir.2NG447000, Pavir.4NG031800, Pavir.5KG390100, Pavir.4KG018800, Pavir.2KG425100, Pavir.5KG020100, Pavir.9NG336900, Pavir.5KG305500, Pavir.1NG517000, Pavir.6KG102900, Pavir.2KG023500, Pavir.2NG406000, Pavir.7NG035800, Pavir.6NG294600, Pavir.5NG506900, Pavir.5KG204700, Pavir.J229100, Pavir.4KG082400, Pavir.9KG525000, Pavir.2KG082900, Pavir.J708000, Pavir.9NG386500, Pavir.1NG289900,
Pavir.5KG234200, Pavir.7KG129000, Pavir.9NG291700, Pavir.2KG436500, Pavir.9NG752400, Pavir.4KG340700, Pavir.6KG082100, Pavir.6KG362500, Pavir.J117200, Pavir.7KG299500, Pavir.9NG487600, Pavir.3NG181500, Pavir.J493700, Pavir.2NG642600, Pavir.9NG033400, Pavir.5NG488900, Pavir.9NG060200, Pavir.J610100, Pavir.J381500, Pavir.J470300, Pavir.3KG109100, Pavir.9KG186600, Pavir.4NG213200, Pavir.2NG560900, Pavir.4NG180800,
Pavir.2NG366100, Pavir.4NG027200, Pavir.3NG096400, Pavir.5KG442700, Pavir.3NG300100, Pavir.J281800, Pavir.9KG045800, Pavir.4NG326400, Pavir.2KG482100, Pavir.7NG410400, Pavir.4KG074900, Pavir.6NG207100, Pavir.1NG085900, Pavir.4NG130800, Pavir.7NG446600, Pavir.6KG004200, Pavir.5NG641600, Pavir.6NG275300, Pavir.9NG339000, Pavir.5NG578500, Pavir.1KG085300, Pavir.9NG017400, Pavir.2NG107900, Pavir.5KG238000, Pavir.6KG403800,
Pavir.9NG636900, Pavir.9KG321300, Pavir.2NG501000, Pavir.7KG139200, Pavir.8NG239400, Pavir.9KG073000, Pavir.4NG263200, Pavir.J682200, Pavir.9KG611100, Pavir.1NG165600, Pavir.7KG145700, Pavir.2NG158500, Pavir.1NG268200, Pavir.9NG020400, Pavir.3KG080800, Pavir.J617500, Pavir.5KG230000, Pavir.2NG532600, Pavir.J427900, Pavir.5NG144300, Pavir.9NG123600, Pavir.9NG765000, Pavir.5KG630000, Pavir.1NG155500, Pavir.2KG328200,
Pavir.2KG185400, Pavir.J047300, Pavir.5NG070000, Pavir.2KG589400, Pavir.5KG072600, Pavir.1NG508700, Pavir.5NG211500, Pavir.9KG362200, Pavir.2NG036300, Pavir.7NG418700, Pavir.4KG281800, Pavir.4NG075700, Pavir.5KG621000, Pavir.2KG100400, Pavir.7NG164200, Pavir.1NG488200, Pavir.1KG203700, Pavir.9KG581400, Pavir.9NG101100, Pavir.1NG279000, Pavir.1NG182700, Pavir.5NG529400, Pavir.2NG075500, Pavir.4KG238600, Pavir.6NG259900,
Pavir.5NG548400, Pavir.6NG157300, Pavir.5NG448100, Pavir.7KG125700, Pavir.2KG345700, Pavir.J389900, Pavir.8KG308300, Pavir.9NG828400, Pavir.6NG205500, Pavir.8KG084400, Pavir.3KG332100, Pavir.2KG534400, Pavir.1NG554200, Pavir.2KG363000, Pavir.4NG315200, Pavir.6KG311700, Pavir.9NG372100, Pavir.9KG219100, Pavir.6KG071800, Pavir.J183000, Pavir.7NG253800, Pavir.6NG142100, Pavir.2NG377900, Pavir.J673500, Pavir.5KG246000,
Pavir.6NG198700, Pavir.5KG669700, Pavir.6KG301700, Pavir.5KG242800, Pavir.6NG093500, Pavir.9NG652800, Pavir.1NG266500, Pavir.2KG331300, Pavir.6NG359100, Pavir.1KG038500, Pavir.2KG510300, Pavir.3NG090800, Pavir.5NG097000, Pavir.6KG080400, Pavir.3NG032300, Pavir.J194200, Pavir.1KG512300, Pavir.1KG494200, Pavir.4KG210400, Pavir.2NG300700, Pavir.5NG517600, Pavir.1NG429700, Pavir.5NG154000, Pavir.9KG301900, Pavir.1NG139000,
Pavir.8KG088700, Pavir.3KG555500, Pavir.4NG042000, Pavir.6KG068800, Pavir.2KG372900, Pavir.9NG756500, Pavir.2NG416100, Pavir.1KG179700, Pavir.2NG351900, Pavir.5NG223500, Pavir.9NG530700, Pavir.4NG233000, Pavir.6NG260900, Pavir.8NG011600, Pavir.2NG161100, Pavir.1NG531600, Pavir.4NG174200, Pavir.1NG559300, Pavir.J318600, Pavir.6NG277100, Pavir.7NG048000, Pavir.9NG363700, Pavir.J327500, Pavir.7KG170400, Pavir.8NG295200,
Pavir.7NG139700, Pavir.2NG490700, Pavir.1NG158700, Pavir.9KG397900, Pavir.1KG536300, Pavir.9NG494800, Pavir.9KG289700, Pavir.5NG477000, Pavir.1NG013500, Pavir.J587900, Pavir.7KG199400, Pavir.5NG589800, Pavir.9NG562800, Pavir.J537000, Pavir.1NG241100, Pavir.5NG448300, Pavir.8NG234400, Pavir.2NG169800, Pavir.2NG271300, Pavir.1KG552900, Pavir.2NG503500, Pavir.J075300, Pavir.7NG246700, Pavir.1KG410500, Pavir.6KG081200,
Pavir.2KG012600, Pavir.5KG747600, Pavir.2NG502600, Pavir.5KG017300, Pavir.J662900, Pavir.9NG645500, Pavir.2KG103600, Pavir.4KG041000, Pavir.9NG618300, Pavir.7NG038400, Pavir.6KG241500, Pavir.3KG385600, Pavir.7KG136800, Pavir.5KG539300, Pavir.7NG257800, Pavir.5NG485000, Pavir.2NG187000, Pavir.1NG515500, Pavir.2NG009100, Pavir.5KG522600, Pavir.J251000, Pavir.4KG216500, Pavir.9NG584100, Pavir.1KG003100, Pavir.7KG302500,
Pavir.1NG488600, Pavir.5KG518700, Pavir.J082800, Pavir.1NG536200, Pavir.6KG100000, Pavir.1NG182800, Pavir.5NG286100, Pavir.6NG068900, Pavir.8NG207600, Pavir.4NG170400, Pavir.1NG011800, Pavir.2KG262600, Pavir.4NG070300, Pavir.3NG175500, Pavir.6KG225000, Pavir.2NG563700, Pavir.9KG622700, Pavir.6KG058300, Pavir.3KG564700, Pavir.5KG361200, Pavir.5NG259000, Pavir.6KG271800, Pavir.5KG463700, Pavir.2NG017000, Pavir.8KG128300,
Pavir.4KG311200, Pavir.5KG318400, Pavir.5NG540400, Pavir.9NG700400, Pavir.1NG541900, Pavir.5KG185400, Pavir.5NG146000, Pavir.1NG531300, Pavir.1KG382600, Pavir.4KG015600, Pavir.9KG321200, Pavir.6NG188300, Pavir.8NG257500, Pavir.3KG298500, Pavir.2NG641100, Pavir.2NG240900, Pavir.6NG214100, Pavir.3KG449800, Pavir.3KG431000, Pavir.1NG346100, Pavir.J407100, Pavir.7KG144200, Pavir.4NG331200, Pavir.9NG754500, Pavir.J594300,
Pavir.J367600, Pavir.1KG332300, Pavir.7NG044200, Pavir.1KG507900, Pavir.7KG159900, Pavir.8NG172200, Pavir.3KG203300, Pavir.9NG399200, Pavir.7NG305100, Pavir.9KG215800, Pavir.3KG277400, Pavir.2KG475200, Pavir.8KG162600, Pavir.J020900, Pavir.4KG293900, Pavir.4NG153600, Pavir.3KG417500, Pavir.9NG008600, Pavir.3KG530500, Pavir.1KG483800, Pavir.2KG064700, Pavir.1KG294000, Pavir.9KG619400, Pavir.3NG244600, Pavir.2NG328700,
Pavir.9NG037600, Pavir.3KG015100, Pavir.3NG241000, Pavir.4NG296500, Pavir.4NG154800, Pavir.6KG078900, Pavir.5KG771700, Pavir.2KG070500, Pavir.7KG278200, Pavir.9NG485500, Pavir.4KG320600, Pavir.4KG338000, Pavir.8KG255500, Pavir.6KG414900, Pavir.4NG016400, Pavir.1KG400900, Pavir.5NG503100, Pavir.2KG017100, Pavir.6NG207600, Pavir.8NG142900, Pavir.1KG315600, Pavir.2NG518500, Pavir.J405600, Pavir.J560300, Pavir.5NG479300,
Pavir.2KG447800, Pavir.8KG167400, Pavir.8KG358200, Pavir.5KG088100, Pavir.9KG248400, Pavir.3KG057900, Pavir.9KG524000, Pavir.2NG066600, Pavir.4NG081700, Pavir.5KG316700, Pavir.7KG094800, Pavir.1KG216400, Pavir.1NG060300, Pavir.7NG202300, Pavir.5NG330400, Pavir.2KG254100, Pavir.7NG438700, Pavir.1KG540500, Pavir.9NG326200, Pavir.9NG636800, Pavir.5NG097700, Pavir.1KG229700, Pavir.9NG784900, Pavir.5NG435200, Pavir.2KG547000,
Pavir.7KG006500, Pavir.4NG244400, Pavir.9NG226100, Pavir.J467100, Pavir.3KG243600, Pavir.4NG060400, Pavir.2NG606700, Pavir.9NG174600, Pavir.9NG027700, Pavir.5KG572300, Pavir.7NG208800, Pavir.3KG209900, Pavir.8NG050500, Pavir.3KG162200, Pavir.2NG537300, Pavir.9NG381000, Pavir.3NG113700, Pavir.7KG162700, Pavir.7NG180700, Pavir.5KG290800, Pavir.3KG296000, Pavir.4NG159700, Pavir.5NG641700, Pavir.5NG473000, Pavir.1KG071900,
Pavir.9NG391400, Pavir.5NG585200, Pavir.2NG498400, Pavir.3NG230100, Pavir.9NG209400, Pavir.8NG219700, Pavir.7KG150500, Pavir.7NG123600, Pavir.3NG149700, Pavir.9NG684000, Pavir.8NG240600, Pavir.9NG294500, Pavir.5KG197900, Pavir.J754600, Pavir.8NG242000, Pavir.6KG253600, Pavir.1KG245900, Pavir.9KG594100, Pavir.8NG317500, Pavir.1NG012700, Pavir.3NG245600, Pavir.6KG141500, Pavir.1NG461100, Pavir.4NG111000, Pavir.8KG121700,
Pavir.7KG313300, Pavir.J766000, Pavir.2KG249500, Pavir.1KG548500, Pavir.4NG082500, Pavir.1NG221800, Pavir.2NG256000, Pavir.2KG133200, Pavir.9NG743800, Pavir.2KG477600, Pavir.2NG463500, Pavir.4NG121700, Pavir.2KG147700, Pavir.9NG735300, Pavir.9NG446300, Pavir.9KG118300, Pavir.9KG011000, Pavir.5NG529800, Pavir.8KG242300, Pavir.2NG519900, Pavir.6KG295500, Pavir.5KG737300, Pavir.2NG272900, Pavir.4KG264400, Pavir.5KG297800,
Pavir.2NG022000, Pavir.9NG331300, Pavir.2NG379600, Pavir.6KG353600, Pavir.2NG064800, Pavir.5NG538200, Pavir.6KG169700, Pavir.1KG378800, Pavir.1NG443900, Pavir.7NG195900, Pavir.2NG043300, Pavir.5NG335000, Pavir.7NG228400, Pavir.1KG239700, Pavir.6KG399900, Pavir.5KG129900, Pavir.1NG455100, Pavir.4KG101400, Pavir.5NG218600, Pavir.7NG123900, Pavir.1NG046000, Pavir.5KG500300, Pavir.9NG739800, Pavir.9NG089900, Pavir.9NG538800,
Pavir.2KG314500, Pavir.6KG390500, Pavir.5NG528600, Pavir.2NG262600, Pavir.4NG272400, Pavir.5KG371200, Pavir.4NG166400, Pavir.7KG288200, Pavir.9NG412200, Pavir.J443300, Pavir.4KG013200, Pavir.2KG236000, Pavir.1KG167700, Pavir.8KG223300, Pavir.4NG152100, Pavir.9KG032200, Pavir.9KG093300, Pavir.9NG093400, Pavir.1NG455000, Pavir.2KG297500, Pavir.1KG071500, Pavir.4KG295000, Pavir.7NG044900, Pavir.7KG320200, Pavir.3NG296000,
Pavir.5NG594800, Pavir.2KG586300, Pavir.5NG009100, Pavir.9KG079200, Pavir.1KG171900, Pavir.4KG228800, Pavir.7KG169700, Pavir.6KG174300, Pavir.5NG553100, Pavir.3KG575100, Pavir.3KG305800, Pavir.1NG067000, Pavir.7NG293100, Pavir.7KG226900, Pavir.7KG116400, Pavir.2KG014700, Pavir.1NG553100, Pavir.9KG402500, Pavir.7NG057100, Pavir.3KG552200, Pavir.2NG196900, Pavir.3NG317800, Pavir.8KG204000, Pavir.8KG047200, Pavir.1KG024200,
Pavir.9NG276300, Pavir.9NG479200, Pavir.3KG358800, Pavir.3KG209200, Pavir.7NG345300, Pavir.1KG404900, Pavir.8KG162700, Pavir.9NG008900, Pavir.6NG088800, Pavir.6KG412600, Pavir.6KG314600, Pavir.5NG562000, Pavir.1NG028500, Pavir.5NG250400, Pavir.J491300, Pavir.2NG364000, Pavir.3KG254200, Pavir.9NG494100, Pavir.3KG219600, Pavir.4KG000800, Pavir.8KG089200, Pavir.2NG305700, Pavir.3NG280400, Pavir.J491400, Pavir.1NG464200,
Pavir.2NG377300, Pavir.8KG174900, Pavir.3KG360800, Pavir.2KG065000, Pavir.5KG048000, Pavir.4KG044500, Pavir.8KG181100, Pavir.5KG203800, Pavir.2KG435200, Pavir.3KG562000, Pavir.9NG777700, Pavir.4NG233300, Pavir.4KG059800, Pavir.5KG581500, Pavir.8NG332400, Pavir.4NG251000, Pavir.3NG231300, Pavir.1NG475400, Pavir.9NG421000, Pavir.7NG249000, Pavir.1NG311000, Pavir.8KG107600, Pavir.8NG188600, Pavir.2KG449600, Pavir.4NG185300,
Pavir.3KG361200, Pavir.7KG197800, Pavir.J439000, Pavir.3KG138600, Pavir.2NG587200, Pavir.5NG636000, Pavir.7NG100300, Pavir.8KG045400, Pavir.7NG082300, Pavir.5NG563700, Pavir.5KG025800, Pavir.7NG064500, Pavir.4KG293400, Pavir.6KG368000, Pavir.6KG385300, Pavir.5KG472900, Pavir.2KG498700, Pavir.9KG460700, Pavir.8NG176800, Pavir.3KG102200, Pavir.2NG088400, Pavir.J489000, Pavir.3NG282700, Pavir.J659700, Pavir.2KG245800,
Pavir.4KG082000, Pavir.3NG000100, Pavir.3NG119100, Pavir.9NG804500, Pavir.9NG430900, Pavir.9NG620800, Pavir.1NG449800, Pavir.9NG356900, Pavir.5KG769500, Pavir.1NG047300, Pavir.5NG486300, Pavir.7KG279000, Pavir.2NG516700, Pavir.9NG828100, Pavir.J470800, Pavir.9NG060800, Pavir.1KG266600, Pavir.6KG139200, Pavir.8NG012300, Pavir.3KG043600, Pavir.7KG053300, Pavir.1NG242700, Pavir.6KG410200, Pavir.3KG207000, Pavir.5KG616500,
Pavir.3NG240000, Pavir.J649100, Pavir.1NG355100, Pavir.5NG262500, Pavir.6NG016000, Pavir.6KG298400, Pavir.7KG417900, Pavir.9NG645400, Pavir.J339000, Pavir.5NG004700, Pavir.6NG171600, Pavir.5KG312500, Pavir.7KG386000, Pavir.4KG167200, Pavir.5NG389500, Pavir.9NG529300, Pavir.1NG399000, Pavir.9NG446100, Pavir.5KG194700, Pavir.1NG113800, Pavir.4KG159700, Pavir.6KG078700, Pavir.2NG268900, Pavir.2KG227500, Pavir.3KG238300,
Pavir.9NG283800, Pavir.1NG232900, Pavir.5NG539900, Pavir.5NG336500, Pavir.1KG289000, Pavir.J521300, Pavir.4NG155200, Pavir.9NG334100, Pavir.1NG158800, Pavir.1KG335900, Pavir.6KG385900, Pavir.3KG356000, Pavir.7KG388700, Pavir.4NG334900, Pavir.7KG046900, Pavir.3NG137100, Pavir.8NG027100, Pavir.3KG266700, Pavir.2NG069000, Pavir.1NG272300, Pavir.5NG374000, Pavir.3KG318300, Pavir.6NG262200, Pavir.5NG257000, Pavir.9NG013400,
Pavir.8NG288800, Pavir.9KG091400, Pavir.2NG257000, Pavir.4NG320400, Pavir.9NG145400, Pavir.J008900, Pavir.9NG371500, Pavir.3KG481900, Pavir.5KG559200, Pavir.5KG127000, Pavir.6KG147700, Pavir.4KG356300, Pavir.3KG502200, Pavir.2KG137100, Pavir.8NG050800, Pavir.6NG080900, Pavir.6KG155200, Pavir.7NG174200, Pavir.7KG333100, Pavir.1KG250300, Pavir.7NG165500, Pavir.9NG254600, Pavir.5KG191600, Pavir.1NG327400, Pavir.1NG183300,
Pavir.5NG035700, Pavir.9NG647100, Pavir.9NG327700, Pavir.4KG080600, Pavir.5KG546600, Pavir.9KG622200, Pavir.9NG664600, Pavir.2NG242200, Pavir.6KG397000, Pavir.7NG164000, Pavir.5NG475900, Pavir.5KG748500, Pavir.4KG412000, Pavir.6KG299800, Pavir.1KG047500, Pavir.6NG006000, Pavir.9NG833300, Pavir.8KG273400, Pavir.J739800, Pavir.2NG593000, Pavir.9KG085700, Pavir.7NG347700, Pavir.4NG168700, Pavir.8KG312200, Pavir.1KG401800,
Pavir.2KG143100, Pavir.2KG569600, Pavir.9NG507600, Pavir.6KG285300, Pavir.6KG050100, Pavir.2NG588700, Pavir.3NG030500, Pavir.J045200, Pavir.7NG147900, Pavir.7NG073700, Pavir.3KG277800, Pavir.7NG166500, Pavir.J077900, Pavir.4KG093800, Pavir.8KG374000, Pavir.6KG134400, Pavir.5NG376400, Pavir.5KG097900, Pavir.3KG018300, Pavir.2KG270700, Pavir.1KG209700, Pavir.1KG204400, Pavir.9KG483200, Pavir.9NG630600, Pavir.4KG379600,
Pavir.1NG469900, Pavir.8NG268600, Pavir.9KG518800, Pavir.5NG130400, Pavir.3KG109200, Pavir.9KG241900, Pavir.3KG189200, Pavir.4KG034000, Pavir.9NG374800, Pavir.6KG078100, Pavir.2KG448700, Pavir.J556600, Pavir.4NG344200, Pavir.8KG123000, Pavir.3KG407200, Pavir.6NG142200, Pavir.5KG094000, Pavir.9NG694900, Pavir.3NG078300, Pavir.8KG181600, Pavir.8KG023900, Pavir.7NG314400, Pavir.4NG155000, Pavir.5KG038100, Pavir.6KG204000,
Pavir.7NG145000, Pavir.6NG354500, Pavir.5NG262700, Pavir.4KG215800, Pavir.2KG467600, Pavir.3KG483700, Pavir.7KG154600, Pavir.3NG082400, Pavir.6KG074200, Pavir.3NG028500, Pavir.1NG186200, Pavir.6NG297700, Pavir.1NG381300, Pavir.2NG406900, Pavir.7KG155500, Pavir.1NG399800, Pavir.7NG416400, Pavir.9NG391800, Pavir.7NG377400, Pavir.J290400, Pavir.9NG268900, Pavir.6NG102400, Pavir.7NG100700, Pavir.2NG566600, Pavir.2KG280300,
Pavir.6NG051500, Pavir.7NG217000, Pavir.1NG498500, Pavir.2NG192600, Pavir.5NG508600, Pavir.5NG536100, Pavir.8NG123100, Pavir.9KG482100, Pavir.1NG388600, Pavir.6KG002400, Pavir.1KG337800, Pavir.3KG446600, Pavir.9KG076800, Pavir.J622100, Pavir.9KG006500, Pavir.9NG025800, Pavir.5KG293700, Pavir.5NG052400, Pavir.9NG001000, Pavir.5NG003100, Pavir.4KG111500, Pavir.3KG575900, Pavir.4NG186500, Pavir.4KG168400, Pavir.5KG732700,
Pavir.2NG515200, Pavir.2NG236100, Pavir.4NG088300, Pavir.9NG427100, Pavir.5NG602700, Pavir.5NG224200, Pavir.3KG025400, Pavir.6KG270500, Pavir.7KG294700, Pavir.5NG533300, Pavir.5NG372500, Pavir.J324700, Pavir.7NG202400, Pavir.1KG351100, Pavir.3KG218400, Pavir.5KG580000, Pavir.4NG184900, Pavir.2KG340800, Pavir.1NG439500, Pavir.8NG068600, Pavir.9KG242400, Pavir.9NG606500, Pavir.7NG400100, Pavir.5KG551700, Pavir.3NG245500,
Pavir.2NG327100, Pavir.9KG013100, Pavir.3NG282500, Pavir.7KG167800, Pavir.9KG088100, Pavir.9KG409600, Pavir.5KG670100, Pavir.9KG170600, Pavir.9KG254400, Pavir.2NG263400, Pavir.6KG353300, Pavir.3NG006300, Pavir.J461800, Pavir.1NG549400, Pavir.J599800, Pavir.9NG306100, Pavir.5NG427900, Pavir.J780800, Pavir.8NG169200, Pavir.2KG195200, Pavir.9NG524400, Pavir.3KG488200, Pavir.1NG351600, Pavir.1NG269200, Pavir.9NG843800,
Pavir.4NG164000, Pavir.6KG305200, Pavir.5KG199600, Pavir.5KG712300, Pavir.9KG147600, Pavir.9KG224000, Pavir.6KG125100, Pavir.3NG031600, Pavir.2NG004100, Pavir.6KG096800, Pavir.2KG331500, Pavir.9KG494900, Pavir.3NG098700, Pavir.1KG318100, Pavir.3KG050300, Pavir.3KG149500, Pavir.4NG161800, Pavir.4NG133000, Pavir.8NG239700, Pavir.3NG136500, Pavir.3KG494900, Pavir.5NG034500, Pavir.5KG495500, Pavir.6NG311300, Pavir.5KG231900,
Pavir.6KG121700, Pavir.8KG102800, Pavir.9KG047700, Pavir.8NG096300, Pavir.1KG273000, Pavir.2NG330800, Pavir.3NG276000, Pavir.8KG362600, Pavir.3KG208000, Pavir.9KG356700, Pavir.9NG038600, Pavir.6KG417800, Pavir.3KG077000, Pavir.J503400, Pavir.2KG129900, Pavir.6KG098900, Pavir.3KG448600, Pavir.9KG215500, Pavir.9KG132500, Pavir.2NG363900, Pavir.5NG135900, Pavir.9KG352700, Pavir.7KG244800, Pavir.7NG271500, Pavir.9NG188700,
Pavir.9NG686700, Pavir.5NG480900, Pavir.5NG097400, Pavir.4KG254300, Pavir.1NG391300, Pavir.4NG341100, Pavir.6NG307900, Pavir.4NG158600, Pavir.9KG223100, Pavir.6KG019100, Pavir.2KG033100, Pavir.1NG489700, Pavir.3KG108400, Pavir.2NG584700, Pavir.9KG613000, Pavir.2NG428400, Pavir.9NG843100, Pavir.9NG446700, Pavir.3NG293200, Pavir.7KG053200, Pavir.4NG028400, Pavir.8NG264200, Pavir.1NG534900, Pavir.9NG535100, Pavir.9NG370500,
Pavir.1KG426700, Pavir.J781500, Pavir.2KG020800, Pavir.1KG140300, Pavir.1KG018900, Pavir.9KG598000, Pavir.5KG075400, Pavir.9KG090500, Pavir.7KG359700, Pavir.4KG059700, Pavir.1KG539000, Pavir.7NG128300, Pavir.5KG107100, Pavir.2NG047300, Pavir.4KG124200, Pavir.4KG235700, Pavir.2NG214400, Pavir.5KG761200, Pavir.5KG706700, Pavir.8KG022800, Pavir.7KG214600, Pavir.7NG399900, Pavir.5KG597700, Pavir.5KG012200, Pavir.3KG177300,
Pavir.4NG212200, Pavir.7KG194000, Pavir.1NG399300, Pavir.7NG375400, Pavir.3KG049700, Pavir.9NG484500, Pavir.9KG192500, Pavir.9NG104600, Pavir.8KG255700, Pavir.7NG021900, Pavir.2KG193800, Pavir.1KG403200, Pavir.5NG078900, Pavir.5KG295400, Pavir.5NG496200, Pavir.J439600, Pavir.1NG290900, Pavir.2KG354700, Pavir.9KG265000, Pavir.2NG340100, Pavir.2NG190800, Pavir.1NG488000, Pavir.7NG439000, Pavir.5KG146400, Pavir.4KG147600,
Pavir.2KG203900, Pavir.2KG170000, Pavir.3KG305900, Pavir.J617100, Pavir.2NG636500, Pavir.3NG185800, Pavir.4KG307900, Pavir.5KG609200, Pavir.7KG418600, Pavir.2KG229700, Pavir.9KG059400, Pavir.3NG193500, Pavir.3KG277200, Pavir.9KG490600, Pavir.4KG028900, Pavir.5NG168700, Pavir.4NG124000, Pavir.1NG418700, Pavir.3KG464600, Pavir.6KG356700, Pavir.1KG269900, Pavir.9NG368700, Pavir.4KG314200, Pavir.1KG361900, Pavir.9NG043800,
Pavir.1NG320300, Pavir.J131800, Pavir.9KG148600, Pavir.2KG233500, Pavir.1KG111300, Pavir.9NG566300, Pavir.5NG602600, Pavir.3KG037400, Pavir.9NG427500, Pavir.3KG050900, Pavir.1NG328700, Pavir.7NG167200, Pavir.9NG403500, Pavir.3NG160100, Pavir.2NG614900, Pavir.7NG159900, Pavir.3NG295200, Pavir.1KG470900, Pavir.1KG473500, Pavir.9NG375600, Pavir.8NG058000, Pavir.J754000, Pavir.9KG520200, Pavir.1NG142500, Pavir.9KG177100,
Pavir.6KG353000, Pavir.9KG130600, Pavir.3KG479700, Pavir.4NG294300, Pavir.7NG002500, Pavir.2KG168100, Pavir.5NG130300, Pavir.3KG189800, Pavir.8NG245600, Pavir.1NG105500, Pavir.9NG739400, Pavir.3KG160000, Pavir.1NG040200, Pavir.9NG822800, Pavir.7KG203900, Pavir.3KG522500, Pavir.8NG228000, Pavir.3KG125300, Pavir.9NG252300, Pavir.6NG238900, Pavir.8KG340200, Pavir.5NG515100, Pavir.2KG356800, Pavir.J451600, Pavir.9KG190400,
Pavir.5KG412000, Pavir.3KG075700, Pavir.5NG647600, Pavir.5KG181900, Pavir.3NG005900, Pavir.1KG040800, Pavir.1NG233800, Pavir.9NG428000, Pavir.8KG093700, Pavir.4KG212200, Pavir.1NG042900, Pavir.9KG022000, Pavir.9NG726200, Pavir.7NG280800, Pavir.7NG169300, Pavir.2KG398900, Pavir.3KG221100, Pavir.1NG470200, Pavir.1NG472200, Pavir.5NG073700, Pavir.3NG327300, Pavir.J699300, Pavir.9NG035900, Pavir.2KG353700, Pavir.6KG232500,
Pavir.5NG426100, Pavir.8KG005200, Pavir.5KG018600, Pavir.1NG066300, Pavir.4NG100900, Pavir.9KG004000, Pavir.9KG361500, Pavir.4KG135900, Pavir.2KG532600, Pavir.9KG442300, Pavir.6KG235400, Pavir.3KG098600, Pavir.5NG236900, Pavir.5NG582900, Pavir.4KG237600, Pavir.4NG334200, Pavir.5KG581800, Pavir.5NG005300, Pavir.5KG615300, Pavir.2NG157800, Pavir.8NG012400, Pavir.9NG847300, Pavir.9NG698500, Pavir.7KG241700, Pavir.9KG507400
